One subsystem of EMBL GEMs Chlorobaculum limnaeum DSM 1677, a genome-scale metabolic model of Chlorobaculum limnaeum DSM 1677: 14 reactions and 10 genes.
The model file names no subsystems; reactions are grouped by the subsystem or pathway that their identifiers have in BiGG, VMH, KEGG or MetaCyc, so a group may be only a fragment of its pathway.

- 2-Amino-4-hydroxy-6-(erythro-1,2,3-trihydroxypropyl)dihydropteridine triphosphate + 3 H2O -> Dihydroneopterin + 2 H+ + 3 Phosphate in the cytosol. Alkaline phosphatase  Dihydroneopterin (EC 3.1.3.1), encoded by WP_069809111.1.
- Glycolaldehyde + H2O + NAD+ -> Glycolate + 2 H+ + NADH in the cytosol. Glycolaldehyde dehydrogenase (EC 1.2.1.21), encoded by WP_069810669.1.
- ATP + 2 Amino 4 hydroxy 6 hydroxymethyl 7 8 dihydropteridine -> AMP + H+ + 2 Amino 4 hydroxy 6 hydroxymethyl 7 8 dihydropteridine diphosphate in the cytosol. 2-amino-4-hydroxy-6-hydroxymethyldihydropteridine diphosphokinase, encoded by WP_069810718.1.
- 4-Aminobenzoate + 2 Amino 4 hydroxy 6 hydroxymethyl 7 8 dihydropteridine diphosphate -> Dihydropteroate + Diphosphate in the cytosol. Dihydropteroate synthase (EC 2.5.1.15), encoded by WP_069810435.1.
- 5-Formyltetrahydrofolate + H+ -> H2O + 5,10-Methenyltetrahydrofolate in the cytosol. Aminomethyltransferase (EC 2.1.2.10), encoded by WP_069809545.1.
- H2O + 5,10-Methenyltetrahydrofolate <-> 10-Formyltetrahydrofolate + H+ in the cytosol. Methenyltetrahydrofolate cyclohydrolase (EC 3.5.4.9), no gene assigned.
- 10-Formyltetrahydrofolate + H2O -> Formate + H+ + 5,6,7,8-Tetrahydrofolate in the cytosol. Formyltetrahydrofolate deformylase (EC 3.5.1.10), encoded by WP_069808717.1.
- Glycine + NAD+ + 5,6,7,8-Tetrahydrofolate -> CO2 + 5,10-Methylenetetrahydrofolate + NADH + Ammonium in the cytosol. Glycine Cleavage System (EC 2.1.2.10), encoded by WP_069808848.1.
- 5,10-Methylenetetrahydrofolate + NAD+ -> 5,10-Methenyltetrahydrofolate + NADH in the cytosol. Methylenetetrahydrofolate dehydrogenase  NAD (EC 1.5.1.15), encoded by WP_069810095.1.
- H2O + 5,10-Methenyltetrahydrofolate -> 5-Formyltetrahydrofolate + H+ in the cytosol. Tetrahydrofolate aminomethyltransferase (EC 2.1.2.10), encoded by WP_069808880.1.
- 5-Formyltetrahydrofolate + ATP -> ADP + 5,10-Methenyltetrahydrofolate + Phosphate in the cytosol. 5 formethyltetrahydrofolate cyclo ligase (EC 6.3.3.2), encoded by WP_069809545.1.
- 2 H+ + 5,10-Methylenetetrahydrofolate + NADH -> 5-Methyltetrahydrofolate + NAD+ in the cytosol. 5,10-methylenetetrahydrofolate reductase (NADH) (EC 1.5.1.20), encoded by WP_069809089.1.
- H+ + 5,10-Methylenetetrahydrofolate + NADH -> 5-Methyltetrahydrofolate + NAD+ in the cytosol. 5,10-methylenetetrahydrofolate reductase (NADH) (EC 1.5.1.20), encoded by WP_069809089.1.
- 2 H+ + 5,10-Methylenetetrahydrofolate + NADPH -> 5-Methyltetrahydrofolate + NADP+ in the cytosol. 5 10 methylenetetrahydrofolatereductase  NADPH (EC 1.5.1.20), encoded by WP_069809089.1.

Genes: WP_069809111.1, WP_069810435.1, WP_069809545.1, WP_069808717.1, WP_069810669.1, WP_069808848.1, WP_069810718.1, WP_069810095.1, WP_069809089.1, WP_069808880.1

Subsystem: Folate Metabolism